Arachidonic acid metabolism - Necator americanus (New World hookworm)
KEGG pathway nai00590
Organism: Necator americanus (New World hookworm) (Eukaryotes > Animals > other Ecdysozoa > Nematodes)
Derived from the reference map by orthology, which does not show that the pathway is active here.
Class: Metabolism > Lipid metabolism

Reactions
- Phosphatidylcholine <=> Arachidonate. Phosphatidylcholine + H2O <=> 1-Acyl-sn-glycero-3-phosphocholine + Arachidonate (R01317, EC 3.1.1.4). Catalysed by secretory phospholipase A2: NECAME_10715; phospholipase B1, membrane-associated: NECAME_11387.
- Prostaglandin H2 <=> Prostaglandin E2 (R02265, EC 5.3.99.3). Catalysed by cytosolic prostaglandin-E synthase: NECAME_11884.
- Prostaglandin H2 <=> Prostaglandin D2 (R02266, EC 5.3.99.2). Catalysed by prostaglandin-H2 D-isomerase / glutathione transferase: NECAME_07806, NECAME_10312, NECAME_11669, NECAME_17263.
- Leukotriene A4 => Leukotriene B4. Leukotriene A4 + H2O <=> Leukotriene B4 (R03057, EC 3.3.2.6). Catalysed by leukotriene-A4 hydrolase: NECAME_07517.
- Leukotriene C4 => Leukotriene D4. Leukotriene C4 + H2O <=> Leukotriene D4 + L-Glutamate (R09875, EC 3.4.19.14). Catalysed by gamma-glutamyltranspeptidase / glutathione hydrolase / leukotriene-C4 hydrolase: NECAME_07018, NECAME_07360, NECAME_08349.
